GDP-L-fucose biosynthesis via de novo pathway in Stieleria varia

Class: Nucleotide-sugar biosynthesis. Proteins placed by automatic annotation (unreviewed entries).

Sub-pathway: GDP-L-fucose from GDP-alpha-D-mannose
Step 2 of 2: GDP-L-fucose synthase (EC 1.1.1.271). Genes: fcl (Pla52n_51580, A0A5C6AHW6)
  GDP-beta-L-fucose + NADP(+) = GDP-4-dehydro-alpha-D-rhamnose + NADPH + H(+) [RHEA:18885]
